L-cysteine biosynthesis in Ruminococcus bovis

Class: Amino-acid biosynthesis. Proteins placed by automatic annotation (unreviewed entries).

Sub-pathway: L-cysteine from L-serine
Step 1 of 2: serine O-acetyltransferase (EC 2.3.1.30). Genes: cysE (E5Z56_03460, A0A4P8XZZ6)
  L-serine + acetyl-CoA = O-acetyl-L-serine + CoA [RHEA:24560]
Step 2 of 2: cysteine synthase (EC 2.5.1.47). Genes: cysK (E5Z56_01640, A0A4P8XVS7)
  O-acetyl-L-serine + hydrogen sulfide = L-cysteine + acetate [RHEA:14829]
